Organism: Beta vulgaris
Source: MapMan bin assignment (PLAZA 5.0)

Genes assigned to this bin (2):
- EL10Ac3g05246
- EL10Ac7g15915

MapMan bin: Protein modification > phosphorylation > protein serine/threonine phosphatase superfamily > PPP Fe-Zn-dependent phosphatase families > Shewanella-like phosphatase (SLP)
Identifier: 18.4.25.1.8
Parent bin: Protein modification > phosphorylation > protein serine/threonine phosphatase superfamily > PPP Fe-Zn-dependent phosphatase families
